Fatty acid beta-oxidation in Acinetobacter tandoii DSM 14970 = CIP 107469

Class: Lipid metabolism. Proteins placed by automatic annotation (unreviewed entries).

Member: acetyl-CoA C-acyltransferase (EC 2.3.1.16). Genes: fadA (I593_03419, R9AQ33)
  an acyl-CoA + acetyl-CoA = a 3-oxoacyl-CoA + CoA [RHEA:21564]
Member: 3-hydroxyacyl-CoA dehydrogenase (EC 1.1.1.35). Genes: I593_03418 (R9AQ81), I593_00130 (R9BAV2)
  a (3S)-3-hydroxyacyl-CoA + NAD(+) = a 3-oxoacyl-CoA + NADH + H(+) [RHEA:22432]
